Organism: Gordonia crocea. Proteins placed by automatic annotation (unreviewed entries).

Sub-pathway: L-tryptophan from chorismate
Step 1 of 5: anthranilate synthase (EC 4.1.3.27). Genes: trpE (nbrc107697_22580, A0A7I9UZ74)
  chorismate + L-glutamine = anthranilate + pyruvate + L-glutamate + H(+) [RHEA:21732]
Step 2 of 5: anthranilate phosphoribosyltransferase (EC 2.4.2.18). Genes: trpD (nbrc107697_26480, A0A7I9V0I0)
  N-(5-phospho-beta-D-ribosyl)anthranilate + diphosphate = 5-phospho-alpha-D-ribose 1-diphosphate + anthranilate [RHEA:11768]
Step 3 of 5: phosphoribosylanthranilate isomerase (EC 5.3.1.24). Genes: trpF (nbrc107697_11600, A0A7I9UWG5)
  N-(5-phospho-beta-D-ribosyl)anthranilate = 1-(2-carboxyphenylamino)-1-deoxy-D-ribulose 5-phosphate [RHEA:21540]
Step 4 of 5: indole-3-glycerol-phosphate synthase (EC 4.1.1.48). Genes: trpC (nbrc107697_22560, A0A7I9UYE5)
  1-(2-carboxyphenylamino)-1-deoxy-D-ribulose 5-phosphate + H(+) = (1S,2R)-1-C-(indol-3-yl)glycerol 3-phosphate + CO2 + H2O [RHEA:23476]
Step 5 of 5: tryptophan synthase (EC 4.2.1.20). Genes: trpA (nbrc107697_22540, A0A7I9UYM4), trpB (nbrc107697_22550, A0A7I9UZ79), nbrc107697_01220 (A0A7M3STV9)
  (1S,2R)-1-C-(indol-3-yl)glycerol 3-phosphate + L-serine = D-glyceraldehyde 3-phosphate + L-tryptophan + H2O [RHEA:10532]

Pathway: L-tryptophan biosynthesis (amino-acid biosynthesis) in Gordonia crocea.
